Organism: Zea mays
Source: MapMan bin assignment (MapMan store resource 537)

Genes assigned to this bin (5):
- LOC100281533 (uncharacterized LOC100281533)
- LOC103626062 (protein DEK)
- LOC103636280 (uncharacterized LOC103636280)
- LOC103643665 (protein DEK)
- LOC103650830 (protein DEK-like)

MapMan bin: Chromatin organisation > chromatin structure > structure modulation > regulatory protein (DEK)
Identifier: 12.1.4.1
Parent bin: Chromatin organisation > chromatin structure > structure modulation
